MapMan bin: Protein biosynthesis > mRNA quality control > Exon Junction complex (EJC) > peripheral components > component SRm160
Species: Vanilla planifolia
Database: MapMan bin assignment (PLAZA 5.0)
Identifier: 17.3.1.2.2
Parent bin: Protein biosynthesis > mRNA quality control > Exon Junction complex (EJC) > peripheral components

Genes assigned to this bin (1):
- HPP92_012608
